Organism: Solanum lycopersicum
Source: MapMan bin assignment (MapMan store resource 539)

Genes assigned to this bin (2):
- GPAT6 (glycerol-3-phosphate 2-O-acyltransferase 6)
- Solyc01g094700

MapMan bin: Cell wall organisation > cutin and suberin > cuticular lipid formation > monoacylglyceryl ester monomer biosynthesis > cutin sn-glycerol-3-phosphate acyltransferase
Identifier: 21.9.1.5.1
Parent bin: Cell wall organisation > cutin and suberin > cuticular lipid formation > monoacylglyceryl ester monomer biosynthesis
